O-Antigen repeat unit biosynthesis - Lactiplantibacillus plantarum JDM1
KEGG pathway lpj00542
Organism: Lactiplantibacillus plantarum JDM1 (Prokaryotes > Bacteria > Bacilli > Lactiplantibacillus)
Derived from the reference map by orthology, which does not show that the pathway is active here.
Class: Metabolism > Glycan biosynthesis and metabolism

O-antigen is a repetitive glycan polymer synthesized as the most variable part in the lipopolysaccharide (LPS) biosynthesis (map00541). Structural diversity of O-antigen repeat units results from genetic diversity as summarized here for completely sequenced Escherichia coli genomes, many of which are for pathogenic strains.

## Genes
  tagO (JDM1_0603): undecaprenyl-phosphate N-acetyl-glucosaminyl transferase [K02851; EC 2.7.8.33, 2.7.8.35]
